Histidine biosynthesis in Rosistilla oblonga CA51

Genome GCF_007751715.1 (Planctomycetota); 10 of 11 orthologous groups present.

- PrsA, Phosphoribosylpyrophosphate synthetase (COG0462; EC 2.7.6.1): CA51_RS22240 (WP_145123344.1, 317 aa)
  D-ribose 5-phosphate + ATP = 5-phospho-alpha-D-ribose 1-diphosphate + AMP + H(+)
- HisG, ATP phosphoribosyltransferase (COG0040; EC 2.4.2.17): CA51_RS14015 (WP_145121586.1, 286 aa)
  1-(5-phospho-beta-D-ribosyl)-ATP + diphosphate = 5-phospho-alpha-D-ribose 1-diphosphate + ATP
- HisI2, Phosphoribosyl-ATP pyrophosphohydrolase (COG0140; EC 3.6.1.31): CA51_RS14020 (WP_145121588.1, 117 aa)
  1-(5-phospho-beta-D-ribosyl)-ATP + H2O = 1-(5-phospho-beta-D-ribosyl)-5'-AMP + diphosphate + H(+)
- HisI1, Phosphoribosyl-AMP cyclohydrolase (COG0139; EC 3.5.4.19): CA51_RS21470 (WP_145123211.1, 137 aa)
  1-(5-phospho-beta-D-ribosyl)-5'-AMP + H2O = 1-(5-phospho-beta-D-ribosyl)-5-[(5-phospho-beta-D-ribosylamino)methylideneamino]imidazole-4-carboxamide
- HisA, Phosphoribosylformimino-5-aminoimidazole carboxamide ribonucleotide (ProFAR) isomerase (COG0106; EC 5.3.1.16): CA51_RS21910 (WP_145123288.1, 253 aa)
  1-(5-phospho-beta-D-ribosyl)-5-[(5-phospho-beta-D-ribosylamino)methylideneamino]imidazole-4-carboxamide = 5-[(5-phospho-1-deoxy-D-ribulos-1-ylimino)methylamino]-1-(5-phospho-beta-D-ribosyl)imidazole-4-carboxamide
- HisF, Imidazole glycerol-phosphate, synthase subunit (COG0107; EC 4.3.2.10): CA51_RS08545 (WP_276528646.1, 274 aa)
  5-[(5-phospho-1-deoxy-D-ribulos-1-ylimino)methylamino]-1-(5-phospho-beta-D-ribosyl)imidazole-4-carboxamide + L-glutamine = D-erythro-1-(imidazol-4-yl)glycerol 3-phosphate + 5-amino-1-(5-phospho-beta-D-ribosyl)imidazole-4-carboxamide + L-glutamate + H(+)
- HisH, Imidazole glycerol-phosphate synthase, glutamine amidotransferase subunit (COG0118; EC 4.3.2.10): CA51_RS18750 (WP_145122733.1, 206 aa)
  5-[(5-phospho-1-deoxy-D-ribulos-1-ylimino)methylamino]-1-(5-phospho-beta-D-ribosyl)imidazole-4-carboxamide + L-glutamine = D-erythro-1-(imidazol-4-yl)glycerol 3-phosphate + 5-amino-1-(5-phospho-beta-D-ribosyl)imidazole-4-carboxamide + L-glutamate + H(+)
- HisB2, Imidazole glycerol-phosphate dehydratase (COG0131; EC 4.2.1.19): CA51_RS01810 (WP_145117426.1, 196 aa)
  D-erythro-1-(imidazol-4-yl)glycerol 3-phosphate = 3-(imidazol-4-yl)-2-oxopropyl phosphate + H2O
- HIS2, Histidinol phosphatase, PHP family (COG1387; EC 3.1.3.15): CA51_RS14630 (WP_145121803.1, 270 aa), CA51_RS24505 (WP_145123741.1, 578 aa)
  L-histidinol phosphate + H2O = L-histidinol + phosphate
- HisD, Histidinol dehydrogenase (COG0141; EC 1.1.1.23): CA51_RS01905 (WP_231746235.1, 449 aa)
  L-histidinol + 2 NAD(+) + H2O = L-histidine + 2 NADH + 3 H(+)
Not found in this genome: HisB1/GmhB (COG0241)
